Phenylalanine, tyrosine and tryptophan biosynthesis - Vitreoscilla massiliensis
KEGG pathway vms00400
Organism: Vitreoscilla massiliensis (Prokaryotes > Bacteria > Betaproteobacteria > Vitreoscilla)
The steps and any description are KEGG's general ones. This genome's genes are matched to them by orthology.
Only part of this genome's gene assignments is listed here.
Class: Metabolism > Amino acid metabolism

Shikimate pathway, phosphoenolpyruvate + erythrose-4P => chorismate (module M00022, complete in this genome)
1) Phosphoenolpyruvate + D-Erythrose 4-phosphate => 2-Dehydro-3-deoxy-D-arabino-heptonate 7-phosphate. Phosphoenolpyruvate + D-Erythrose 4-phosphate + H2O <=> 2-Dehydro-3-deoxy-D-arabino-heptonate 7-phosphate + Orthophosphate (R01826, EC 2.5.1.54). Catalysed by 3-deoxy-7-phosphoheptulonate synthase: aroG (LVJ82_09205).
2) 2-Dehydro-3-deoxy-D-arabino-heptonate 7-phosphate => 3-Dehydroquinate. 2-Dehydro-3-deoxy-D-arabino-heptonate 7-phosphate <=> 3-Dehydroquinate + Orthophosphate (R03083, EC 4.2.3.4). Catalysed by 3-dehydroquinate synthase: aroB (LVJ82_05325).
3) 3-Dehydroquinate <=> 3-Dehydroshikimate. 3-Dehydroquinate <=> 3-Dehydroshikimate + H2O (R03084, EC 4.2.1.10). Catalysed by 3-dehydroquinate dehydratase II: aroQ (LVJ82_00355), LVJ82_10370.
4) 3-Dehydroshikimate <=> Shikimate. Shikimate + NADP+ <=> 3-Dehydroshikimate + NADPH + H+ (R02413, EC 1.1.1.25). Catalysed by shikimate dehydrogenase: aroE (LVJ82_15735).
5) Shikimate => Shikimate 3-phosphate. ATP + Shikimate <=> ADP + Shikimate 3-phosphate (R02412, EC 2.7.1.71). Catalysed by shikimate kinase: aroK (LVJ82_05320).
6) Shikimate 3-phosphate <=> 5-O-(1-Carboxyvinyl)-3-phosphoshikimate. Phosphoenolpyruvate + Shikimate 3-phosphate <=> Orthophosphate + 5-O-(1-Carboxyvinyl)-3-phosphoshikimate (R03460, EC 2.5.1.19). Catalysed by 3-phosphoshikimate 1-carboxyvinyltransferase: aroA (LVJ82_12140).
7) 5-O-(1-Carboxyvinyl)-3-phosphoshikimate => Chorismate. 5-O-(1-Carboxyvinyl)-3-phosphoshikimate <=> Chorismate + Orthophosphate (R01714, EC 4.2.3.5). Catalysed by chorismate synthase: aroC (LVJ82_15330).

Tryptophan biosynthesis, chorismate => tryptophan (module M00023, complete in this genome)
1) Chorismate => Anthranilate. Chorismate + Ammonia <=> Anthranilate + Pyruvate + H2O (R00985, EC 4.1.3.27). Catalysed by anthranilate synthase component I: trpE (LVJ82_15320); anthranilate synthase component II: LVJ82_14305. Alternatively: Chorismate + L-Glutamine <=> Anthranilate + Pyruvate + L-Glutamate (R00986, EC 4.1.3.27). Catalysed by anthranilate synthase component I: trpE; anthranilate synthase component II: LVJ82_14305.
2) Anthranilate <=> N-(5-Phospho-D-ribosyl)anthranilate. N-(5-Phospho-D-ribosyl)anthranilate + Diphosphate <=> Anthranilate + 5-Phospho-alpha-D-ribose 1-diphosphate (R01073, EC 2.4.2.18). Catalysed by anthranilate phosphoribosyltransferase: trpD (LVJ82_14300).
3) N-(5-Phospho-D-ribosyl)anthranilate <=> 1-(2-Carboxyphenylamino)-1-deoxy-D-ribulose 5-phosphate (R03509, EC 5.3.1.24). Catalysed by phosphoribosylanthranilate isomerase: LVJ82_12765.
4) 1-(2-Carboxyphenylamino)-1-deoxy-D-ribulose 5-phosphate <=> Indoleglycerol phosphate. 1-(2-Carboxyphenylamino)-1-deoxy-D-ribulose 5-phosphate <=> Indoleglycerol phosphate + CO2 + H2O (R03508, EC 4.1.1.48). Catalysed by indole-3-glycerol phosphate synthase: trpC (LVJ82_11585).
5) Indoleglycerol phosphate <=> L-Tryptophan. L-Serine + Indoleglycerol phosphate <=> L-Tryptophan + D-Glyceraldehyde 3-phosphate + H2O (R02722, EC 4.2.1.20). Catalysed by tryptophan synthase alpha chain: trpA (LVJ82_12775); tryptophan synthase beta chain: trpB (LVJ82_12770).

Phenylalanine biosynthesis, chorismate => phenylpyruvate => phenylalanine (module M00024, complete in this genome)
1) Chorismate <=> Prephenate (R01715, EC 5.4.99.5). Catalysed by chorismate mutase / prephenate dehydratase: pheA (LVJ82_12275).
2) Prephenate => Phenylpyruvate. Prephenate <=> Phenylpyruvate + H2O + CO2 (R01373, EC 4.2.1.51). Catalysed by chorismate mutase / prephenate dehydratase: pheA.
3) Phenylpyruvate <=> L-Phenylalanine. L-Phenylalanine + 2-Oxoglutarate <=> Phenylpyruvate + L-Glutamate (R00694, EC 2.6.1.57, 2.6.1.9). Catalysed by histidinol-phosphate aminotransferase: hisC (LVJ82_02715), hisC (LVJ82_07415); aromatic-amino-acid transaminase: LVJ82_05220.

Tyrosine biosynthesis, chorismate => HPP => tyrosine (module M00025, complete in this genome)
1) Chorismate <=> Prephenate. Reaction R01715 (pheA), as in step 1 of module M00024.
2) Prephenate <=> 3-(4-Hydroxyphenyl)pyruvate. Prephenate + NAD+ <=> 3-(4-Hydroxyphenyl)pyruvate + CO2 + NADH + H+ (R01728, EC 1.3.1.12). Catalysed by prephenate dehydrogenase: LVJ82_02580.
3) 3-(4-Hydroxyphenyl)pyruvate <=> L-Tyrosine. L-Tyrosine + 2-Oxoglutarate <=> 3-(4-Hydroxyphenyl)pyruvate + L-Glutamate (R00734, EC 2.6.1.57, 2.6.1.9). Catalysed by histidinol-phosphate aminotransferase: hisC; aromatic-amino-acid transaminase: LVJ82_05220.

Further reactions
* Prephenate => L-Arogenate. Oxaloacetate + L-Arogenate <=> L-Aspartate + Prephenate (R01731, EC 2.6.1.57). Catalysed by aromatic-amino-acid transaminase: LVJ82_05220.
* L-Arogenate => L-Phenylalanine. L-Arogenate <=> L-Phenylalanine + H2O + CO2 (R00691, EC 4.2.1.51). Catalysed by chorismate mutase / prephenate dehydratase: pheA.
* Indoleglycerol phosphate <=> Indole. Indoleglycerol phosphate <=> Indole + D-Glyceraldehyde 3-phosphate (R02340, EC 4.2.1.20). Catalysed by tryptophan synthase alpha chain: trpA; tryptophan synthase beta chain: trpB.
* Indole => L-Tryptophan. L-Serine + Indole <=> L-Tryptophan + H2O (R00674, EC 4.2.1.20). Catalysed by tryptophan synthase alpha chain: trpA; tryptophan synthase beta chain: trpB.
* L-Phenylalanine => L-Tyrosine. Tetrahydrobiopterin + L-Phenylalanine + Oxygen <=> Dihydrobiopterin + L-Tyrosine + H2O (R01795, EC 1.14.16.1). Catalysed by phenylalanine-4-hydroxylase: phhA (LVJ82_05015).

Modules complete in this genome
* Shikimate pathway, phosphoenolpyruvate + erythrose-4P => chorismate (M00022)
* Tryptophan biosynthesis, chorismate => tryptophan (M00023)
* Phenylalanine biosynthesis, chorismate => phenylpyruvate => phenylalanine (M00024)
* Tyrosine biosynthesis, chorismate => HPP => tyrosine (M00025)
